Organism: Pedobacter endophyticus. Proteins placed by automatic annotation (unreviewed entries).

Sub-pathway: 2-dehydro-3-deoxy-D-gluconate from pectin
Step 1 of 5: pectinesterase (EC 3.1.1.11). Genes: IZT61_14175 (A0A7U3Q435), IZT61_14235 (A0A7U3Q474)
  [(1->4)-alpha-D-galacturonosyl methyl ester](n) + n H2O = [(1->4)-alpha-D-galacturonosyl](n) + n methanol + n H(+) [RHEA:22380]
Step 4 of 5: 5-dehydro-4-deoxy-D-glucuronate isomerase (EC 5.3.1.17). Genes: kduI (IZT61_18290, A0A7S9PYM5)
  5-dehydro-4-deoxy-D-glucuronate = 3-deoxy-D-glycero-2,5-hexodiulosonate [RHEA:23896]

Pathway: pectin degradation (glycan metabolism) in Pedobacter endophyticus.
